A KEGG organism pathway
Organism: Tetragenococcus osmophilus (Prokaryotes > Bacteria > Bacilli > Tetragenococcus)
Projected from a reference pathway through KEGG orthologs, so not all of it need apply to this organism.

[Reactions]
- D-Glucose 1-phosphate <=> D-Glucose 6-phosphate (R08639, EC 5.4.2.2). Catalysed by phosphoglucomutase: C7K38_10990.
- 1D-myo-Inositol 3-phosphate => myo-Inositol. 1D-myo-Inositol 3-phosphate + H2O <=> myo-Inositol + Orthophosphate (R01187, EC 3.1.3.25). Catalysed by myo-inositol-1(or 4)-monophosphatase: C7K38_10130.
- myo-Inositol => 2,4,6/3,5-Pentahydroxycyclohexanone. myo-Inositol + NAD+ <=> 2,4,6/3,5-Pentahydroxycyclohexanone + NADH + H+ (R01183, EC 1.1.1.18). Catalysed by myo-inositol 2-dehydrogenase / D-chiro-inositol 1-dehydrogenase: C7K38_08570.
- D-Glucose => D-Glucose 6-phosphate. ATP + D-Glucose <=> ADP + D-Glucose 6-phosphate (R00299, EC 2.7.1.2). Catalysed by glucokinase: C7K38_08180.

Name of this pathway: Streptomycin biosynthesis - Tetragenococcus osmophilus
KEGG pathway too00521
Class: Metabolism > Biosynthesis of other secondary metabolites
